Glutathione biosynthesis in Candidatus Pantoea soli

Class: Sulfur metabolism. Proteins placed by automatic annotation (unreviewed entries).

Sub-pathway: glutathione from L-cysteine and L-glutamate
Step 1 of 2: glutamate--cysteine ligase (EC 6.3.2.2). Genes: gshA (D8B20_13310, A0A518XF34)
  L-cysteine + L-glutamate + ATP = gamma-L-glutamyl-L-cysteine + ADP + phosphate + H(+) [RHEA:13285]
Step 2 of 2: glutathione synthase (EC 6.3.2.3). Genes: gshB (D8B20_14200, A0A518XFI5)
  gamma-L-glutamyl-L-cysteine + glycine + ATP = glutathione + ADP + phosphate + H(+) [RHEA:13557]
